# Protein homeostasis > ubiquitin-proteasome system > ubiquitin-fold protein conjugation > ubiquitin conjugation (ubiquitylation) > polyubiquitination > Ubc13-Uev1 conjugating E2 complex > component Uev1

Organism: Glycine max
Source: MapMan bin assignment (PLAZA 5.0)

Genes assigned to this bin (11):
Glyma.02G209800, LOC100527089, LOC100306398, LOC100499899, LOC100805567, LOC100801453, LOC100816570, LOC100789495, Glyma.03G113100, LOC100820440, LOC100789604

Identifier: 19.2.2.1.5.1.2
Parent bin: Protein homeostasis > ubiquitin-proteasome system > ubiquitin-fold protein conjugation > ubiquitin conjugation (ubiquitylation) > polyubiquitination > Ubc13-Uev1 conjugating E2 complex
